Lysine biosynthesis - Mycolicibacterium fallax
KEGG pathway mfx00300
Organism: Mycolicibacterium fallax (Prokaryotes > Bacteria > Actinomycetota > Mycolicibacterium)
Derived from the reference map by orthology, which does not show that the pathway is active here.
Class: Metabolism > Amino acid metabolism

Lysine biosynthesis, succinyl-DAP pathway, aspartate => lysine (module M00016, complete in this genome):
Step 1: L-Aspartate => 4-Phospho-L-aspartate. ATP + L-Aspartate <=> ADP + 4-Phospho-L-aspartate (R00480, EC 2.7.2.4). Catalysed by aspartate kinase: ask (MFAL_29960).
Step 2: 4-Phospho-L-aspartate => L-Aspartate 4-semialdehyde. L-Aspartate 4-semialdehyde + Orthophosphate + NADP+ <=> 4-Phospho-L-aspartate + NADPH + H+ (R02291, EC 1.2.1.11). Catalysed by aspartate-semialdehyde dehydrogenase: asd (MFAL_29970).
Step 3: L-Aspartate 4-semialdehyde => (2S,4S)-4-Hydroxy-2,3,4,5-tetrahydrodipicolinate. L-Aspartate 4-semialdehyde + Pyruvate <=> (2S,4S)-4-Hydroxy-2,3,4,5-tetrahydrodipicolinate + H2O (R10147, EC 4.3.3.7). Catalysed by 4-hydroxy-tetrahydrodipicolinate synthase: dapA (MFAL_03960), MFAL_22210, MFAL_34730.
Step 4: (2S,4S)-4-Hydroxy-2,3,4,5-tetrahydrodipicolinate => 2,3,4,5-Tetrahydrodipicolinate. 2,3,4,5-Tetrahydrodipicolinate + NAD+ + H2O <=> (2S,4S)-4-Hydroxy-2,3,4,5-tetrahydrodipicolinate + NADH + H+ (R04198, EC 1.17.1.8). Catalysed by 4-hydroxy-tetrahydrodipicolinate reductase: dapB_1 (MFAL_03750), dapB_3 (MFAL_16450). Alternatively: 2,3,4,5-Tetrahydrodipicolinate + NADP+ + H2O <=> (2S,4S)-4-Hydroxy-2,3,4,5-tetrahydrodipicolinate + NADPH + H+ (R04199, EC 1.17.1.8). Catalysed by 4-hydroxy-tetrahydrodipicolinate reductase: dapB_1, dapB_3.
Step 5: 2,3,4,5-Tetrahydrodipicolinate => N-Succinyl-2-L-amino-6-oxoheptanedioate. Succinyl-CoA + 2,3,4,5-Tetrahydrodipicolinate + H2O <=> CoA + N-Succinyl-2-L-amino-6-oxoheptanedioate (R04365, EC 2.3.1.117). Catalysed by 2,3,4,5-tetrahydropyridine-2,6-dicarboxylate N-succinyltransferase: dapD (MFAL_38840).
Step 6: N-Succinyl-2-L-amino-6-oxoheptanedioate <=> N-Succinyl-LL-2,6-diaminoheptanedioate. N-Succinyl-LL-2,6-diaminoheptanedioate + 2-Oxoglutarate <=> N-Succinyl-2-L-amino-6-oxoheptanedioate + L-Glutamate (R04475, EC 2.6.1.17). Catalysed by acetylornithine/N-succinyldiaminopimelate aminotransferase: argD (MFAL_10570); N-succinyldiaminopimelate aminotransferase: MFAL_35820.
Step 7: N-Succinyl-LL-2,6-diaminoheptanedioate => LL-2,6-Diaminoheptanedioate. N-Succinyl-LL-2,6-diaminoheptanedioate + H2O <=> Succinate + LL-2,6-Diaminoheptanedioate (R02734, EC 3.5.1.18). Catalysed by succinyl-diaminopimelate desuccinylase: dapE (MFAL_38850).
Step 8: LL-2,6-Diaminoheptanedioate <=> meso-2,6-Diaminoheptanedioate (R02735, EC 5.1.1.7). Catalysed by diaminopimelate epimerase: dapF (MFAL_04240).
Step 9: meso-2,6-Diaminoheptanedioate => L-Lysine. meso-2,6-Diaminoheptanedioate <=> L-Lysine + CO2 (R00451, EC 4.1.1.20). Catalysed by diaminopimelate decarboxylase: lysA (MFAL_00090).

Further reactions:
meso-2,6-Diaminoheptanedioate => UDP-N-acetylmuramoyl-L-alanyl-gamma-D-glutamyl-meso-2,6-diaminopimelate. ATP + UDP-N-acetylmuramoyl-L-alanyl-D-glutamate + meso-2,6-Diaminoheptanedioate <=> ADP + Orthophosphate + UDP-N-acetylmuramoyl-L-alanyl-gamma-D-glutamyl-meso-2,6-diaminopimelate (R02788, EC 6.3.2.13). Catalysed by UDP-N-acetylmuramoyl-L-alanyl-D-glutamate--2,6-diaminopimelate ligase: murE (MFAL_12320).
UDP-N-acetylmuramoyl-L-alanyl-gamma-D-glutamyl-meso-2,6-diaminopimelate => UDP-N-acetylmuramoyl-L-alanyl-D-glutamyl-6-carboxy-L-lysyl-D-alanyl-D-alanine. ATP + UDP-N-acetylmuramoyl-L-alanyl-gamma-D-glutamyl-meso-2,6-diaminopimelate + D-Alanyl-D-alanine <=> ADP + Orthophosphate + UDP-N-acetylmuramoyl-L-alanyl-D-glutamyl-6-carboxy-L-lysyl-D-alanyl-D-alanine (R04617, EC 6.3.2.10). Catalysed by UDP-N-acetylmuramoyl-tripeptide--D-alanyl-D-alanine ligase: murF (MFAL_12310).
L-Homoserine <=> L-Aspartate 4-semialdehyde. L-Homoserine + NAD+ <=> L-Aspartate 4-semialdehyde + NADH + H+ (R01773, EC 1.1.1.3). Catalysed by homoserine dehydrogenase: MFAL_00110, MFAL_40140.
L-Homoserine <=> L-Aspartate 4-semialdehyde. L-Homoserine + NADP+ <=> L-Aspartate 4-semialdehyde + NADPH + H+ (R01775, EC 1.1.1.3). Catalysed by homoserine dehydrogenase: MFAL_00110, MFAL_40140.

Modules complete in this genome:
Lysine biosynthesis, succinyl-DAP pathway, aspartate => lysine (M00016)
